# Protein biosynthesis > ribosome biogenesis > rRNA biosynthesis > ITS1 rRNA removal

Organism: Digitaria exilis
Source: MapMan bin assignment (PLAZA 5.0)

Protein biosynthesis > ribosome biogenesis > rRNA biosynthesis > ITS1 rRNA removal > assembly factor (BRX1) (2):
Dexi1A01G0019000, Dexi1B01G0017610

Protein biosynthesis > ribosome biogenesis > rRNA biosynthesis > ITS1 rRNA removal > pre-rRNA cleavage factor (SLX9) (2):
- Dexi3A01G0006660
- Dexi3B01G0006630

Protein biosynthesis > ribosome biogenesis > rRNA biosynthesis > ITS1 rRNA removal > pre-rRNA processing endonuclease (NOB1) (2):
- Dexi1A01G0001100
- Dexi1B01G0001020

Identifier: 17.1.1.8
Parent bin: Protein biosynthesis > ribosome biogenesis > rRNA biosynthesis
Child terms with annotated genes: Protein biosynthesis > ribosome biogenesis > rRNA biosynthesis > ITS1 rRNA removal > assembly factor (BRX1) (2); Protein biosynthesis > ribosome biogenesis > rRNA biosynthesis > ITS1 rRNA removal > pre-rRNA cleavage factor (SLX9) (2); Protein biosynthesis > ribosome biogenesis > rRNA biosynthesis > ITS1 rRNA removal > pre-rRNA processing endonuclease (NOB1) (2)
